EMBL GEMs Rhizobium arenae MIM27: Transport, Outer Membrane
Organism: Rhizobium arenae MIM27
17 reactions and 7 genes.
The model file names no subsystems; reactions are grouped by the subsystem or pathway that their identifiers have in BiGG, VMH, KEGG or MetaCyc, so a group may be only a fragment of its pathway.

- 4-Hydroxybenzaldehyde [extracellular space] <-> 4-Hydroxybenzaldehyde [periplasm]. 4-hydroxybenzaldehyde transport via diffusion (extracellular to periplasm), encoded by WP_075290530.1.
- Arsenate [extracellular space] <-> Arsenate [periplasm]. Arsenate transporter (extracellular to periplasm), encoded by WP_075290530.1.
- Benzyl alcohol [periplasm] <-> Benzyl alcohol [extracellular space]. Benzyl alcohol transport via diffusion (extraorganism to periplasm), encoded by WP_075290530.1.
- Benzoate [extracellular space] <-> Benzoate [periplasm]. Benzoate transport via diffusion (extracellular to periplasm), encoded by WP_075290530.1.
- Chromate [extracellular space] <-> Chromate [periplasm]. Cromate transport via diffusion (extracellular to periplasm), encoded by WP_075290530.1.
- Guanine [extracellular space] <-> Guanine [periplasm]. Guanine transport via diffusion (extracellular to periplasm), encoded by WP_075290530.1.
- 4-Hydroxyphenylacetate [extracellular space] <-> 4-Hydroxyphenylacetate [periplasm]. 4-hydroxyphenylacetate transport via diffusion (extracellular to periplasm), encoded by WP_075291569.1 or WP_075292676.1.
- Isobutyrate [extracellular space] <-> Isobutyrate [periplasm]. Isobutyrate transport via diffusion (extracellular to periplasm), encoded by WP_075290530.1.
- KDO(2)-lipid IV(A) [periplasm] -> KDO(2)-lipid IV(A) [extracellular space]. KDO(2)-lipid IV A transport via vector (periplasm to extracellular), no gene assigned.
- H+ [periplasm] + Salmochelin-S4-Fe-III [extracellular space] -> H+ [cytosol] + Salmochelin-S4-Fe-III [periplasm]. Salmochelin S4 Fe III transport via ton system extracellular, no gene assigned.
- Toluene [extracellular space] <-> Toluene [periplasm]. Toluene  outer membrane porin transport, encoded by WP_075290530.1.
- Vanillin [extracellular space] <-> Vanillin [periplasm]. Vanillin transport via diffusion  extracellular to periplasm, no gene assigned.
- Vanillate [extracellular space] <-> Vanillate [periplasm]. Vanillate transport via diffusion  extracellular to periplasm, no gene assigned.
- Novobiocin [extracellular space] <-> Novobiocin [periplasm]. Novobiocin transport via diffusion (extracellular to periplasm), spontaneous (no gene).
- H+ [periplasm] + Novobiocin [periplasm] -> H+ [cytosol] + Novobiocin [extracellular space]. Novobiocin transport via TolC system, encoded by (WP_075288877.1 and WP_075289383.1 and WP_083637411.1) or (WP_075288877.1 and WP_075290591.1 and WP_083637411.1).
- Rifampin [extracellular space] <-> Rifampin [periplasm]. Rifampin transport via diffusion (extracellular to periplasm), spontaneous (no gene).
- H+ [periplasm] + Rifampin [periplasm] -> H+ [cytosol] + Rifampin [extracellular space]. Rifampin transport via TolC system, encoded by (WP_075288877.1 and WP_075289383.1 and WP_083637411.1) or (WP_075288877.1 and WP_075290591.1 and WP_083637411.1).